A KEGG organism pathway
Organism: Advenella mimigardefordensis (Prokaryotes > Bacteria > Betaproteobacteria > Advenella)
Genes are placed on KEGG's reference pathway by orthology. The organism may not use every step.

## Interactions and regulation (reference wiring, genes placed by orthology)
ampC inhibits beta-Lactam antibiotics.
beta-Lactam antibiotics inhibits mrcA, mrdA, ftsI and the complex of MIM_c22940 [acrB] + MIM_c22950 [acrA] + MIM_c21050 [oprM]/MIM_c21230 [oprM].
beta-Lactam antibiotics indirectly activates ampG.
ampG indirectly activates nagZ.
MIM_c01210 [bla2] inhibits beta-Lactam antibiotics.

## Genes
nagZ (MIM_c16440): beta-hexosaminidase [K01207; EC 3.2.1.52]
ampC (MIM_c25570): beta-lactamase [K01467; EC 3.5.2.6]
MIM_c22950: RND family efflux transporter, MFP subunit [K03585]
ftsI (MIM_c09710): cell division protein FtsI [K03587; EC 3.4.16.4]
mrcA (MIM_c38680): penicillin-binding protein 1A [K05366; EC 2.4.99.28, 3.4.16.4]
mrdA (MIM_c09070): penicillin-binding protein 2 [K05515; EC 3.4.16.4]
ampG (MIM_c08860): MFS transporter, PAT family, beta-lactamase induction signal transducer AmpG [K08218]
MIM_c01210: putative metallo-beta-lactamase [K17837; EC 3.5.2.6]
MIM_c22940: putative acriflavine resistance protein [K18138]
MIM_c21050: OMF lipoprotein efflux transporter, NodT family [K18139]
MIM_c21230: OMF lipoprotein efflux transporter, NodT family [K18139]

Name of this pathway: beta-Lactam resistance - Advenella mimigardefordensis
KEGG pathway amim01501
Class: Human Diseases > Drug resistance: antimicrobial
